Pathway: Acarbose and validamycin biosynthesis - Rhodococcus ruber
KEGG pathway rrz00525
Organism: Rhodococcus ruber (Prokaryotes > Bacteria > Actinomycetota > Rhodococcus)
Projected from a reference pathway through KEGG orthologs, so not all of it need apply to this organism.
Class: Metabolism > Biosynthesis of other secondary metabolites

Reactions
D-Glucose 1-phosphate => dTDP-glucose. dTTP + D-Glucose 1-phosphate <=> Diphosphate + dTDP-glucose (R02328, EC 2.7.7.24). Catalysed by glucose-1-phosphate thymidylyltransferase: rfbA (CS378_17780).
dTDP-glucose => dTDP-4-oxo-6-deoxy-D-glucose. dTDP-glucose <=> dTDP-4-oxo-6-deoxy-D-glucose + H2O (R06513, EC 4.2.1.46). Catalysed by dTDP-glucose 4,6-dehydratase: rfbB (CS378_17785).
